L-methionine biosynthesis via de novo pathway in Bordetella genomosp. 8

Class: Amino-acid biosynthesis. Proteins placed by automatic annotation (unreviewed entries).

Sub-pathway: L-homoserine from L-aspartate
Step 1 of 3: aspartate kinase (EC 2.7.2.4). Genes: CAL12_07630 (A0A1W6YIA4)
  L-aspartate + ATP = 4-phospho-L-aspartate + ADP [RHEA:23776]
Step 2 of 3: aspartate-semialdehyde dehydrogenase (EC 1.2.1.11). Genes: asd (CAL12_09680, A0A1W6YJ45)
  L-aspartate 4-semialdehyde + phosphate + NADP(+) = 4-phospho-L-aspartate + NADPH + H(+) [RHEA:24284]

Sub-pathway: L-methionine from L-homocysteine (MetE route)
Step 1 of 1: 5-methyltetrahydropteroyltriglutamate--homocysteine S-methyltransferase (EC 2.1.1.14). Genes: metE (CAL12_09490, A0A1W6YJ81)
  5-methyltetrahydropteroyltri-L-glutamate + L-homocysteine = tetrahydropteroyltri-L-glutamate + L-methionine [RHEA:21196]

Sub-pathway: L-methionine from L-homocysteine (MetH route)
Step 1 of 1: methionine synthase (EC 2.1.1.13). Genes: CAL12_25535 (A0A1W6YRY1)
  (6S)-5-methyl-5,6,7,8-tetrahydrofolate + L-homocysteine = (6S)-5,6,7,8-tetrahydrofolate + L-methionine [RHEA:11172]

Sub-pathway: O-succinyl-L-homoserine from L-homoserine
Step 1 of 1: homoserine O-succinyltransferase (EC 2.3.1.46). Genes: metXS (CAL12_25360, A0A1W6YRV8)
  L-homoserine + succinyl-CoA = O-succinyl-L-homoserine + CoA [RHEA:22008]

Not placed at a step:
Other members. Genes: CAL12_18220 (A0A1W6YN92)
